MapMan bin: DNA damage response > nucleotide excision repair (NER) > DNA repair endonuclease (XPG)
Species: Dioscorea dumetorum
Database: MapMan bin assignment (PLAZA 5.0)
Identifier: 14.6.5
Parent bin: DNA damage response > nucleotide excision repair (NER)

Genes assigned to this bin (2):
- DDU693G0297
- DDU384G0007
